Protein sumoylation in Aureococcus anophagefferens

Class: Protein modification. Proteins placed by automatic annotation (unreviewed entries).

Other members. Genes: AURANDRAFT_61757 (F0XZJ0)
